A KEGG organism pathway
Organism: Xanthomonas fragariae (Prokaryotes > Bacteria > other Gammaproteobacteria > Xanthomonas)
The steps and any description are KEGG's general ones. This genome's genes are matched to them by orthology.

Reactions
  Palmitoyl-CoA => Hexadecanoic acid. Palmitoyl-CoA + H2O <=> CoA + Hexadecanoic acid (R01274, EC 3.1.2.2, 3.1.2.20, 3.1.2.-). Catalysed by acyl-CoA thioesterase I: BER92_04630; acyl-CoA thioesterase II: BER92_14885.
  Stearoyl-CoA => Oleoyl-CoA. Stearoyl-CoA + 2 Ferrocytochrome b5 + Oxygen + 2 H+ <=> Oleoyl-CoA + 2 Ferricytochrome b5 + 2 H2O (R02222, EC 1.14.19.1). Catalysed by stearoyl-CoA desaturase (Delta-9 desaturase): BER92_12225.
  Links Stearoyl-CoA and Oleoyl-CoA. Stearoyl-CoA + NADPH + H+ + Oxygen <=> Oleoyl-CoA + NADP+ + 2 H2O (R12048, EC 1.14.19.-). Catalysed by NADPH-dependent stearoyl-CoA 9-desaturase: BER92_01560; stearoyl-CoA 9-desaturase NADPH oxidoreductase: BER92_01555.
  Palmitoyl-CoA => Palmitoleoyl-CoA. Palmitoyl-CoA + 2 Ferrocytochrome b5 + Oxygen + 2 H+ <=> Palmitoleoyl-CoA + 2 Ferricytochrome b5 + 2 H2O (R12173, EC 1.14.19.1). Catalysed by stearoyl-CoA desaturase (Delta-9 desaturase): BER92_12225.

The pathway described above: Biosynthesis of unsaturated fatty acids - Xanthomonas fragariae
KEGG pathway xfr01040
Class: Metabolism > Lipid metabolism
